Organism: Natrialba chahannaoensis JCM 10990. Proteins placed by automatic annotation (unreviewed entries).

Member: geranylgeranylglycerol-phosphate geranylgeranyltransferase (EC 2.5.1.42). Genes: ubiA (C482_09038, M0APN8)
  sn-3-O-(geranylgeranyl)glycerol 1-phosphate + (2E,6E,10E)-geranylgeranyl diphosphate = 2,3-bis-O-(geranylgeranyl)-sn-glycerol 1-phosphate + diphosphate [RHEA:18109]
Member: sn-glycerol-1-phosphate dehydrogenase (EC 1.1.1.261). Genes: egsA (C482_18337, M0A6V1)
  sn-glycerol 1-phosphate + NAD(+) = dihydroxyacetone phosphate + NADH + H(+) [RHEA:21412]
  sn-glycerol 1-phosphate + NADP(+) = dihydroxyacetone phosphate + NADPH + H(+) [RHEA:21416]
Member: phosphoglycerol geranylgeranyltransferase (EC 2.5.1.41). Genes: C482_01991 (M0B7N1)
  sn-glycerol 1-phosphate + (2E,6E,10E)-geranylgeranyl diphosphate = sn-3-O-(geranylgeranyl)glycerol 1-phosphate + diphosphate [RHEA:23404]
Member: CDP-2,3-bis-(O-geranylgeranyl)-sn-glycerol synthase (EC 2.7.7.67). Genes: carS (C482_14941, M0AE44)
  2,3-bis-O-(geranylgeranyl)-sn-glycerol 1-phosphate + CTP + H(+) = CDP-2,3-bis-O-(geranylgeranyl)-sn-glycerol + diphosphate [RHEA:25690]

Pathway: glycerophospholipid metabolism (membrane lipid metabolism) in Natrialba chahannaoensis JCM 10990.
